Organism: Brassica napus
Source: PlantRegMap
Method: promoter motif matches that lie in conserved elements or pass the FunTFBS conservation filter

Targets with a functional binding site (FunTFBS) (61):
BnaA01g30070D, BnaA01g36400D, BnaA02g05900D, BnaA02g06590D, BnaA02g17720D, BnaA02g29620D, BnaA02g29630D, BnaA02g35280D, BnaA02g35290D, BnaA03g10050D, BnaA03g14480D, BnaA03g21460D, BnaA03g36090D, BnaA03g38140D, BnaA04g07210D, BnaA04g14760D, BnaA04g29520D, BnaA05g11270D, BnaA05g19830D, BnaA06g12080D, BnaA06g16200D, BnaA06g21690D, BnaA06g32660D, BnaA07g08670D, BnaA07g31760D,
BNAA09G50160D, BnaA10g25740D, BnaAnng09480D, BnaAnng22590D, BnaC01g00180D, BnaC01g28550D, BnaC02g24280D, BnaC02g24500D, BnaC02g36350D, BnaC03g05440D, BnaC03g06030D, BnaC03g10340D, BnaC03g45220D, BnaC03g51830D, BnaC03g74390D, BnaC04g18250D, BnaC05g08050D, BnaC05g13810D, BnaC05g13820D, BnaC05g14490D, BnaC05g23590D, BnaC05g30810D, BnaC05g35300D, BnaC05g39980D, BnaC05g40310D,
BnaC05g48750D, BnaC06g35640D, BnaC07g02800D, BnaC07g47360D, BnaC07g48130D, BnaC09g51360D, BnaCnng07450D, BnaCnng08270D, BnaCnng10780D, BnaCnng32420D, BnaCnng49790D

Regulon: BnaA03g05650D targets
